MapMan bin: Protein biosynthesis > mRNA quality control > NMD Nonsense-Mediated Decay > effector protein (UPF1)
Species: Sorghum bicolor
Database: MapMan bin assignment (PLAZA 5.0)
Identifier: 17.3.2.3
Parent bin: Protein biosynthesis > mRNA quality control > NMD Nonsense-Mediated Decay

Genes assigned to this bin (1):
- LOC8077469 (regulator of nonsense transcripts 1 homolog)
